UMP biosynthesis via de novo pathway in Asanoa hainanensis

Class: Pyrimidine metabolism. Proteins placed by automatic annotation (unreviewed entries).

Sub-pathway: (S)-dihydroorotate from bicarbonate
Step 1 of 3: carbamoyl-phosphate synthase (glutamine-hydrolyzing) (EC 6.3.5.5); glutaminase (EC 3.5.1.2). Genes: carA (SAMN05421812_12929, A0A239PFY8)
  hydrogencarbonate + L-glutamine + 2 ATP + H2O = carbamoyl phosphate + L-glutamate + 2 ADP + phosphate + 2 H(+) [RHEA:18633]
  L-glutamine + H2O = L-glutamate + NH4(+) [RHEA:15889]
Step 1 of 3: carbamoyl-phosphate synthase (glutamine-hydrolyzing) (EC 6.3.5.5); carbamoyl-phosphate synthase (ammonia) (EC 6.3.4.16). Genes: carB (SAMN05421812_12928, A0A239PFZ0)
  hydrogencarbonate + L-glutamine + 2 ATP + H2O = carbamoyl phosphate + L-glutamate + 2 ADP + phosphate + 2 H(+) [RHEA:18633]
  hydrogencarbonate + NH4(+) + 2 ATP = carbamoyl phosphate + 2 ADP + phosphate + 2 H(+) [RHEA:18029]
Step 2 of 3: aspartate carbamoyltransferase (EC 2.1.3.2). Genes: pyrB (SAMN05421812_12931, A0A239PGJ7)
  carbamoyl phosphate + L-aspartate = N-carbamoyl-L-aspartate + phosphate + H(+) [RHEA:20013]
Step 3 of 3: dihydroorotase (EC 3.5.2.3). Genes: pyrC (SAMN05421812_12930, A0A239PH79)
  (S)-dihydroorotate + H2O = N-carbamoyl-L-aspartate + H(+) [RHEA:24296]

Sub-pathway: orotate from (S)-dihydroorotate (quinone route)
Step 1 of 1: dihydroorotate dehydrogenase (quinone) (EC 1.3.5.2). Genes: pyrD (SAMN05421812_12927, A0A239PFX6)
  (S)-dihydroorotate + a quinone = orotate + a quinol [RHEA:30187]

Sub-pathway: UMP from orotate
Step 1 of 2: orotate phosphoribosyltransferase (EC 2.4.2.10). Genes: pyrE (SAMN05421812_11986, A0A239PD54)
  orotidine 5'-phosphate + diphosphate = orotate + 5-phospho-alpha-D-ribose 1-diphosphate [RHEA:10380]
Step 2 of 2: orotidine-5'-phosphate decarboxylase (EC 4.1.1.23). Genes: pyrF (SAMN05421812_12926, A0A239PG13)
  orotidine 5'-phosphate + H(+) = UMP + CO2 [RHEA:11596]
